Organism: Triticum turgidum
Source: MapMan bin assignment (PLAZA 5.0)

Genes assigned to this bin (2):
- TRITD2Av1G095690
- TRITD2Bv1G096380

MapMan bin: Protein biosynthesis > ribosome biogenesis > large ribosomal subunit (LSU) > LSU processome > pre-60S ribosomal subunit nuclear assembly > assembly factor (NSA1)
Identifier: 17.1.2.2.1.3
Parent bin: Protein biosynthesis > ribosome biogenesis > large ribosomal subunit (LSU) > LSU processome > pre-60S ribosomal subunit nuclear assembly
